L-methionine biosynthesis via salvage pathway in Roseiflexus castenholzii DSM 13941

Class: Amino-acid biosynthesis. Proteins placed by automatic annotation (unreviewed entries).

Sub-pathway: S-methyl-5-thio-alpha-D-ribose 1-phosphate from S-methyl-5'-thioadenosine (phosphorylase route)
Step 1 of 1: S-methyl-5'-thioadenosine phosphorylase (EC 2.4.2.28). Genes: mtnP (Rcas_1474, A7NJ98)
  S-methyl-5'-thioadenosine + phosphate = 5-(methylsulfanyl)-alpha-D-ribose 1-phosphate + adenine [RHEA:11852]
